A KEGG organism pathway
Organism: Nocardioides daphniae (Prokaryotes > Bacteria > Actinomycetota > Nocardioides)
Projected from a reference pathway through KEGG orthologs, so not all of it need apply to this organism.

Reaction sequence 1
Step 1: Pyruvate + Thiamin diphosphate => 2-(alpha-Hydroxyethyl)thiamine diphosphate. Pyruvate + Thiamin diphosphate <=> 2-(alpha-Hydroxyethyl)thiamine diphosphate + CO2 (R00014, EC 1.2.4.1). Catalysed by pyruvate dehydrogenase E1 component: E2C04_10750, aceE (E2C04_11340).
Step 2: 2-(alpha-Hydroxyethyl)thiamine diphosphate + Enzyme N6-(lipoyl)lysine <=> [Dihydrolipoyllysine-residue acetyltransferase] S-acetyldihydrolipoyllysine + Thiamin diphosphate (R03270, EC 1.2.4.1). Catalysed by pyruvate dehydrogenase E1 component: E2C04_10750, aceE.
Step 3: [Dihydrolipoyllysine-residue acetyltransferase] S-acetyldihydrolipoyllysine <=> Acetyl-CoA + Enzyme N6-(dihydrolipoyl)lysine. Acetyl-CoA + Enzyme N6-(dihydrolipoyl)lysine <=> CoA + [Dihydrolipoyllysine-residue acetyltransferase] S-acetyldihydrolipoyllysine (R02569, EC 2.3.1.12). Catalysed by pyruvate dehydrogenase E2 component (dihydrolipoyllysine-residue acetyltransferase): sucB (E2C04_10420).
- Alternative to steps 1-3: Pyruvate => Acetyl-CoA. Pyruvate + CoA + NAD+ <=> Acetyl-CoA + CO2 + NADH + H+ (R00209, EC 1.2.1.104). Catalysed by pyruvate dehydrogenase E1 component: E2C04_10750, aceE; dihydrolipoyl dehydrogenase: lpdA (E2C04_13105); pyruvate dehydrogenase E2 component (dihydrolipoyllysine-residue acetyltransferase): sucB. Alternatively: 2 Reduced ferredoxin + Acetyl-CoA + CO2 + 2 H+ <=> 2 Oxidized ferredoxin + Pyruvate + CoA (R01196, EC 1.2.7.11). Catalysed by 2-oxoglutarate/2-oxoacid ferredoxin oxidoreductase subunit beta: E2C04_02970, E2C04_15400.
Step 4: Enzyme N6-(dihydrolipoyl)lysine <=> Enzyme N6-(lipoyl)lysine. Enzyme N6-(dihydrolipoyl)lysine + NAD+ <=> Enzyme N6-(lipoyl)lysine + NADH + H+ (R07618, EC 1.8.1.4). Catalysed by dihydrolipoyl dehydrogenase: lpdA.

Further reactions
- Pyruvate <=> Phosphoenolpyruvate. ATP + Pyruvate + Orthophosphate <=> AMP + Phosphoenolpyruvate + Diphosphate (R00206, EC 2.7.9.1). Catalysed by pyruvate, orthophosphate dikinase: E2C04_11770.
- Oxaloacetate <=> (S)-Malate. (S)-Malate + NAD+ <=> Oxaloacetate + NADH + H+ (R00342, EC 1.1.1.37). Catalysed by malate dehydrogenase: E2C04_13445.
- Phosphoenolpyruvate => Pyruvate. ATP + Pyruvate <=> ADP + Phosphoenolpyruvate (R00200, EC 2.7.1.40). Catalysed by pyruvate kinase: pyk (E2C04_07150).
- Acetate <=> Acetyl adenylate. ATP + Acetate <=> Diphosphate + Acetyl adenylate (R00316, EC 6.2.1.1). Catalysed by acetyl-CoA synthetase: acs (E2C04_16280).
- Acetyl adenylate <=> Acetyl-CoA. Acetyl adenylate + CoA <=> AMP + Acetyl-CoA (R00236, EC 6.2.1.1). Catalysed by acetyl-CoA synthetase: acs.
- Acetyl-CoA => Acetoacetyl-CoA. 2 Acetyl-CoA <=> CoA + Acetoacetyl-CoA (R00238, EC 2.3.1.9). Catalysed by acetyl-CoA C-acetyltransferase: E2C04_01310, E2C04_03315, E2C04_07650, E2C04_11810, E2C04_17245.
- (S)-Malate <=> Pyruvate. (S)-Malate + NAD+ <=> Pyruvate + CO2 + NADH + H+ (R00214, EC 1.1.1.38). Catalysed by malate dehydrogenase (oxaloacetate-decarboxylating): E2C04_12125.
- Pyruvate => Oxaloacetate. ATP + Pyruvate + HCO3- <=> ADP + Orthophosphate + Oxaloacetate (R00344, EC 6.4.1.1). Catalysed by pyruvate carboxylase: E2C04_15985.
- Acetate <=> Acetyl-CoA. Succinyl-CoA + Acetate <=> Acetyl-CoA + Succinate (R10343, EC 2.8.3.18). Catalysed by succinyl-CoA:acetate CoA-transferase: E2C04_16375.
- Acetyl-CoA => Malonyl-CoA. ATP + Acetyl-CoA + HCO3- <=> ADP + Orthophosphate + Malonyl-CoA (R00742, EC 6.4.1.2). Catalysed by acetyl-CoA carboxylase biotin carboxyl carrier protein: E2C04_16950; acetyl-CoA/propionyl-CoA/long-chain acyl-CoA carboxylase, biotin carboxylase, biotin carboxyl carrier protein: E2C04_13075; acetyl-CoA/propionyl-CoA carboxylase carboxyl transferase subunit: E2C04_11375.
- Acetyl-CoA => alpha-Isopropylmalate. alpha-Isopropylmalate + CoA <=> Acetyl-CoA + 3-Methyl-2-oxobutanoic acid + H2O (R01213, EC 2.3.3.13). Catalysed by 2-isopropylmalate synthase: leuA (E2C04_11555).
- Phosphoenolpyruvate => Pyruvate. Nucleoside triphosphate + Pyruvate <=> NDP + Phosphoenolpyruvate (R02320, EC 2.7.1.40). Catalysed by pyruvate kinase: pyk.
- (S)-Malate <=> Oxaloacetate. (S)-Malate + FAD <=> Oxaloacetate + FADH2 (R01257, EC 1.1.5.4). Catalysed by malate dehydrogenase (quinone): mqo (E2C04_11150).
- Ethanol <=> Acetaldehyde. Ethanol + NADP+ <=> Acetaldehyde + NADPH + H+ (R00746, EC 1.1.1.2). Catalysed by alcohol dehydrogenase (NADP+): E2C04_10770.
- Acetaldehyde <=> Acetate. Acetaldehyde + NAD+ + H2O <=> Acetate + NADH + H+ (R00710, EC 1.2.1.3). Catalysed by aldehyde dehydrogenase (NAD+): E2C04_13190.
- (R)-S-Lactoylglutathione => (R)-Lactate. (R)-S-Lactoylglutathione + H2O <=> Glutathione + (R)-Lactate (R01736, EC 3.1.2.6). Catalysed by hydroxyacylglutathione hydrolase: E2C04_08415, E2C04_16935.

The pathway described above: Pyruvate metabolism - Nocardioides daphniae
KEGG pathway ndp00620
Class: Metabolism > Carbohydrate metabolism

Modules complete in this genome
- Pyruvate oxidation, pyruvate => acetyl-CoA (M00307)
